Iron-sulfur cluster biosynthesis in Chromobacterium sinusclupearum

Class: Cofactor biosynthesis. Proteins placed by automatic annotation (unreviewed entries).

Member: cysteine desulfurase (EC 2.8.1.7). Genes: iscS (C2134_05285, A0A2K4MR04)
  (sulfur carrier)-H + L-cysteine = (sulfur carrier)-SH + L-alanine [RHEA:43892]
